Beta-alanine biosynthesis III

Organism: Nelumbo nucifera
Source: Plant Reactome R-NNU-1119297; GO: beta-alanine biosynthetic process (GO:0019483)

Inferred computationally, by protein orthology, from the curated rice pathway; names of forms and residue numbers follow that pathway's proteins.

Parent pathway: Amino acid biosynthesis

Steps, following the curated links (steps without a link are placed after those that make their inputs):

1. Conversion of uracil to dihydrouracil
Inputs: NADPH + Ura
Outputs: 5,6-Dihydrouracil + NADP+
Takes place in: plastid stroma
Catalyst: NNU_14918-RA, dihydropyrimidine dehydrogenase (NADP+) activity (EC 1.3.1.2)
Where:
  Ura = uracil

2. Conversion of dihydrouracil to ureidopropionate
Inputs: H2O + 5,6-Dihydrouracil
Outputs: UPROP
Takes place in: cytosol
Catalyst: NNU_24193-RA, dihydropyrimidinase activity (EC 3.5.2.2)
Where:
  UPROP = N-carbamoyl-beta-alaninate
Followed by: step 3

3. Formation of Beta-alanine from ureidopropionate
Inputs: H2O + UPROP
Outputs: NH3 + CO2 + b-Ala
Takes place in: cytosol
Catalyst: NNU_05178-RA, beta-ureidopropionase activity (EC 3.5.1.6)
Where:
  b-Ala = beta-alanine zwitterion
Leads on, in another pathway, to: Beta-alanine betaine biosynthesis

Genes (3): NNU_05178-RA, NNU_14918-RA, NNU_24193-RA